Organism: Scaptodrosophila lebanonensis. Proteins placed by automatic annotation (unreviewed entries).

Sub-pathway: 5-aminolevulinate from glycine
Step 1 of 1: 5-aminolevulinate synthase (EC 2.3.1.37). Genes: LOC115624396 (A0A6J2TDX9)
  succinyl-CoA + glycine + H(+) = 5-aminolevulinate + CO2 + CoA [RHEA:12921]

Sub-pathway: coproporphyrinogen-III from 5-aminolevulinate
Step 1 of 4: porphobilinogen synthase (EC 4.2.1.24). Genes: LOC115632435 (A0A6J2UDC3)
  2 5-aminolevulinate = porphobilinogen + 2 H2O + H(+) [RHEA:24064]
Step 3 of 4: uroporphyrinogen-III synthase (EC 4.2.1.75). Genes: LOC115623742 (A0A6J2TFA7), LOC115633316 (A0A6J2UDQ4)
  hydroxymethylbilane = uroporphyrinogen III + H2O [RHEA:18965]
Step 4 of 4: uroporphyrinogen decarboxylase (EC 4.1.1.37). Genes: LOC115625766 (A0A6J2TPB1)
  uroporphyrinogen III + 4 H(+) = coproporphyrinogen III + 4 CO2 [RHEA:19865]

Sub-pathway: protoporphyrin-IX from protoporphyrinogen-IX
Step 1 of 1: protoporphyrinogen oxidase (EC 1.3.3.4). Genes: LOC115625183 (A0A6J2TLW8)
  protoporphyrinogen IX + 3 O2 = protoporphyrin IX + 3 H2O2 [RHEA:25576]

Not placed at a step:
Other members. Genes: LOC115625871 (A0A6J2TJV4), LOC115632529 (A0A6J2UC15)

Pathway: protoporphyrin-IX biosynthesis (porphyrin-containing compound metabolism) in Scaptodrosophila lebanonensis.
